Organism: Alkalilimnicola ehrlichii MLHE-1, genome GCF_000014785.1 (Gammaproteobacteria); 8 of 12 orthologous groups of one pathway present.

- RlmE, 23S rRNA U2552 (ribose-2'-O)-methylase RlmE/FtsJ (COG0293; EC 2.1.1.166): MLG_RS10045 (WP_011629712.1, 209 aa)
- RlmH, 23S rRNA pseudoU1915 N3-methylase RlmH (COG1576; EC 2.1.1.177): MLG_RS02040 (WP_011628156.1, 155 aa)
- RlmK, 23S rRNA G2069 N7-methylase RlmK or C1962 C5-methylase RlmI (COG1092; EC 2.1.1.264): MLG_RS01860 (WP_011628117.1, 403 aa), MLG_RS09920 (WP_011629688.1, 712 aa)
- RlmL, 23S rRNA G2445 N2-methylase RlmL (COG0116; EC 2.1.1.173): MLG_RS09920 (WP_011629688.1, 712 aa)
- RlmM, 23S rRNA C2498 (ribose-2'-O)-methylase RlmM (COG2933; EC 2.1.1.186): MLG_RS07610 (WP_011629234.1, 360 aa)
- RlmN, 23S rRNA A2503 and tRNA A37 adenine C2-methylase RlmN (COG0820; EC 2.1.1.192): MLG_RS06370 (WP_049753533.1, 378 aa)
- RlhA, 23S rRNA C2501 and tRNA U34 5'-hydroxylation protein RlhA/YrrN/YrrO (COG0826): MLG_RS10825 (WP_041718570.1, 305 aa), MLG_RS10830 (WP_011629872.1, 331 aa)
- RluA, 23S rRNA- or tRNA-specific pseudouridine synthase RluA (COG0564; EC 5.4.99.28;EC 5.4.99.29): MLG_RS07295 (WP_198003257.1, 316 aa), MLG_RS09935 (WP_041718016.1, 236 aa), MLG_RS12905 (WP_011630285.1, 313 aa)
Not found in this genome: RlmF (COG3129), RlmJ (COG2961), MrnC (COG1939), YhaM (COG3481)

Pathway or system: 23S rRNA modification.
